Fatty acids biosynthesis in Candidatus Nitrosotenuis cloacae SAT1

Genome GCF_000955905.1 (Nitrososphaerota); 5 of 15 orthologous groups present.

- FabG, 3-oxoacyl-[acyl-carrier-protein] reductase (COG1028; EC 1.1.1.100): SU86_RS00110 (WP_048186670.1, 214 aa), SU86_RS00135 (WP_048186677.1, 247 aa), SU86_RS04040 (WP_048187678.1, 591 aa), SU86_RS07950 (WP_048188667.1, 251 aa)
- PaaJ, Acetyl-CoA acetyltransferase (COG0183; EC 2.3.1.9): SU86_RS04980 (WP_320408971.1, 367 aa), SU86_RS08435 (WP_048188745.1, 384 aa)
- FadB, 3-hydroxyacyl-CoA dehydrogenase (COG1250; EC 1.1.1.35): SU86_RS04110 (WP_048187691.1, 379 aa)
- CaiD, Enoyl-CoA hydratase/carnithine racemase (COG1024; EC 4.2.1.17;EC 4.2.1.149): SU86_RS02770 (WP_048187252.1, 253 aa)
- AcpP, Acyl carrier protein (COG0236): SU86_RS00710 (WP_048186836.1, 78 aa)
Not found in this genome: AccA (COG0825), AccB (COG0511), AccC (COG0439), AccD (COG0777), FabD (COG0331), FabH (COG0332), FabA (COG0764), FabI (COG0623), FabB (COG0304), CaiA (COG1960)
